Organism: Fragaria vesca
Source: MapMan bin assignment (PLAZA 5.0)

Genes assigned to this bin (1):
- FvH4_6g48090

MapMan bin: Amino acid metabolism > biosynthesis > aspartate family > aspartate-derived amino acids > methionine > transsulfuration pathway > cystathionine gamma-synthase
Identifier: 4.1.2.2.6.1.1
Parent bin: Amino acid metabolism > biosynthesis > aspartate family > aspartate-derived amino acids > methionine > transsulfuration pathway
